A KEGG organism pathway
Organism: Kosakonia radicincitans (Prokaryotes > Bacteria > Enterobacteria > Kosakonia)
Genes are placed on KEGG's reference pathway by orthology. The organism may not use every step.

Genes:
  rpoB (A3780_25935): DNA-directed RNA polymerase subunit beta [K03043; EC 2.7.7.6]
  A3780_25940: DNA-directed RNA polymerase subunit beta' [K03046; EC 2.7.7.6]
  A3780_22535: DNA-directed RNA polymerase subunit alpha [K03040; EC 2.7.7.6]
  rpoZ (A3780_24265): DNA-directed RNA polymerase subunit omega [K03060; EC 2.7.7.6]

Name of this pathway: RNA polymerase - Kosakonia radicincitans
KEGG pathway krd03020
Class: Genetic Information Processing > Transcription
